Iron-sulfur cluster biosynthesis in Pseudomonas panipatensis

Class: Cofactor biosynthesis. Proteins placed by automatic annotation (unreviewed entries).

Member: cysteine desulfurase (EC 2.8.1.7). Genes: iscS (SAMN05216272_102186, A0A1G8DVK8)
  (sulfur carrier)-H + L-cysteine = (sulfur carrier)-SH + L-alanine [RHEA:43892]
